One subsystem of Gut microbiome atlas model msp_1508, a genome-scale metabolic model of unclassified Ruminococcaceae (metagenomic species pangenome msp_1508): 7 reactions.
The model file names no subsystems; reactions are grouped by the subsystem or pathway that their identifiers have in BiGG, VMH, KEGG or MetaCyc, so a group may be only a fragment of its pathway.

1. ATP:pyridoxal 5'-phosphotransferase, EC 2.7.1.35
   ATP + Pyridoxal → ADP + Pyridoxal phosphate  (cytosol)

2. ATP:pyridoxal 5'-phosphotransferase, EC 2.7.1.35
   ATP + Pyridoxol → ADP + Pyridoxine phosphate  (cytosol)

3. ATP:pyridoxal 5'-phosphotransferase, EC 2.7.1.35
   ATP + PM → ADP + Pyridoxamine phosphate  (cytosol)

4. O-Phospho-4-hydroxy-L-threonine:2-oxoglutarate aminotransferase, EC 2.6.1.52
   2-Oxoglutarate + 4-(Phosphonooxy)-threonine ⇌ L-Glutamate + 2-Oxo-3-hydroxy-4-phosphobutanoate  (cytosol)

5. O-Phospho-4-hydroxy-L-threonine phospho-lyase (adding water), EC 4.2.3.1
   H2O + 4-(Phosphonooxy)-threonine → Phosphate + H+ + 4-Hydroxy-L-threonine  (cytosol)

6. NAD-dependent threonine 4-phosphate dehydrogenase, EC 1.1.1.262
   NAD + 4-(Phosphonooxy)-threonine ⇌ NADH + H+ + 2-Amino-3-oxo-4-phosphonooxybutyrate  (cytosol)

7. rxn05116
   H+ + 2-Amino-3-oxo-4-phosphonooxybutyrate → CO2 + 3-Amino-2-oxopropyl phosphate  (cytosol)

Subsystem: Vitamin B6 metabolism